Organism: Citrus clementina
Source: MapMan bin assignment (PLAZA 5.0)

Cryptochrome-mediated photoperception (18):
Ciclev10024155m.g, Ciclev10033398m.g, LOC18031527, LOC18033163, LOC18033469, LOC18033997, LOC18035295, LOC18039534, LOC18039681, LOC18042054, LOC18042919, LOC18043688, LOC18044060, LOC18045026, LOC18045333, LOC18050148, LOC18050909, LOC18053935

Phototropin-mediated photoperception (7):
- LOC18032140 (serine/threonine-protein kinase BLUS1)
- LOC18033732 (phototropin-2)
- LOC18033780 (phototropin-1)
- LOC18039934 (protein PHYTOCHROME KINASE SUBSTRATE 4)
- LOC18040470 (root phototropism protein 2)
- LOC18043774 (protein PHYTOCHROME KINASE SUBSTRATE 2)
- LOC18048115 (protein PHYTOCHROME KINASE SUBSTRATE 3)

Zeitlupe-mediated photoperception (3):
- LOC18040536 (protein GIGANTEA)
- LOC18052906 (adagio protein 3)
- LOC18055998 (adagio protein 1)

PLP-mediated photoperception (1):
- LOC18045171 (protein TWIN LOV 1)

MapMan bin: External stimuli response > light > UV-A/blue light
Identifier: 26.1.2
Parent bin: External stimuli response > light
Child terms with annotated genes: External stimuli response > light > UV-A/blue light > cryptochrome-mediated photoperception (18); External stimuli response > light > UV-A/blue light > phototropin-mediated photoperception (7); External stimuli response > light > UV-A/blue light > zeitlupe-mediated photoperception (3); External stimuli response > light > UV-A/blue light > PLP-mediated photoperception (1)
